Lysine biosynthesis - Pontimonas salivibrio
KEGG pathway psai00300
Organism: Pontimonas salivibrio (Prokaryotes > Bacteria > Actinomycetota > Pontimonas)
Derived from the reference map by orthology, which does not show that the pathway is active here.
Only part of this genome's gene assignments is listed here.
Class: Metabolism > Amino acid metabolism

Reactions:
- 2-Oxoadipate <=> L-2-Aminoadipate. L-2-Aminoadipate + 2-Oxoglutarate <=> 2-Oxoadipate + L-Glutamate (R01939, EC 2.6.1.39). Catalysed by 2-aminoadipate transaminase: C3B54_11145.
- L-Aspartate 4-semialdehyde => (2S,4S)-4-Hydroxy-2,3,4,5-tetrahydrodipicolinate. L-Aspartate 4-semialdehyde + Pyruvate <=> (2S,4S)-4-Hydroxy-2,3,4,5-tetrahydrodipicolinate + H2O (R10147, EC 4.3.3.7). Catalysed by 4-hydroxy-tetrahydrodipicolinate synthase: C3B54_111396.
- meso-2,6-Diaminoheptanedioate => UDP-N-acetylmuramoyl-L-alanyl-gamma-D-glutamyl-meso-2,6-diaminopimelate. ATP + UDP-N-acetylmuramoyl-L-alanyl-D-glutamate + meso-2,6-Diaminoheptanedioate <=> ADP + Orthophosphate + UDP-N-acetylmuramoyl-L-alanyl-gamma-D-glutamyl-meso-2,6-diaminopimelate (R02788, EC 6.3.2.13). Catalysed by UDP-N-acetylmuramoyl-L-alanyl-D-glutamate--2,6-diaminopimelate ligase: C3B54_11976.
